Oxidative phosphorylation in Emergomyces pasteurianus Ep9510

Class: Energy metabolism. Proteins placed by automatic annotation (unreviewed entries).

Other members. Genes: AJ78_06131 (A0A1J9PBL1), AJ78_01117 (A0A1J9PRM2)
